Hopanoid biosynthesis in Pontibacillus halophilus JSM 076056 = DSM 19796

Class: Secondary metabolite biosynthesis. Proteins placed by automatic annotation (unreviewed entries).

Other members. Genes: N781_14010 (A0A0A5IAX7)
